Organism: Mus musculus (translated from human by orthology)
Evidence: text mining, prediction, high-throughput screens or automatic expansion of pathway diagrams; not curated as such by hand

Text-mined or predicted regulation:
Transcription factors without a cited paper, each regulates transcription of [this gene product]: Ctcf, E2f1, Egr1, Foxa1, Gata2, Mitf, Stat1 [PAZAR, DoRothEA confidence D]; Sox2 [ARACNe-GTEx, HOCOMOCO, PAZAR, DoRothEA confidence B]

Target: Pmp2
Identifier: P24526
Protein name: Myelin P2 protein